A KEGG organism pathway
Organism: Tenacibaculum mesophilum (Prokaryotes > Bacteria > Bacteroidota > Tenacibaculum)
Projected from a reference pathway through KEGG orthologs, so not all of it need apply to this organism.
Only part of this genome's gene assignments is listed here.

Reaction sequence 1
Step 1: Phosphatidate => CDP-diacylglycerol. CTP + Phosphatidate <=> Diphosphate + CDP-diacylglycerol (R01799, EC 2.7.7.41). Catalysed by phosphatidate cytidylyltransferase: F9Y86_12570.
Step 2: CDP-diacylglycerol => Phosphatidylserine. CDP-diacylglycerol + L-Serine <=> CMP + Phosphatidylserine (R01800, EC 2.7.8.8). Catalysed by CDP-diacylglycerol---serine O-phosphatidyltransferase: F9Y86_00055, F9Y86_15180.
Step 3: Phosphatidylserine => Phosphatidylethanolamine. Phosphatidylserine <=> Phosphatidylethanolamine + CO2 (R02055, EC 4.1.1.65). Catalysed by phosphatidylserine decarboxylase: F9Y86_04570.

Further reactions
  1,2-Diacyl-sn-glycerol => Phosphatidate. ATP + 1,2-Diacyl-sn-glycerol <=> ADP + Phosphatidate (R02240, EC 2.7.1.107). Catalysed by diacylglycerol kinase (ATP): F9Y86_12790.
  sn-Glycero-3-phosphocholine => sn-Glycerol 3-phosphate + Choline. sn-Glycero-3-phosphocholine + H2O <=> Choline + sn-Glycerol 3-phosphate (R01030, EC 3.1.4.46). Catalysed by glycerophosphoryl diester phosphodiesterase: glpQ (F9Y86_06870).
  sn-Glycerol 3-phosphate <=> Glycerone phosphate. sn-Glycerol 3-phosphate + NAD+ <=> Glycerone phosphate + NADH + H+ (R00842, EC 1.1.1.94). Catalysed by glycerol-3-phosphate dehydrogenase (NAD(P)+): F9Y86_07620.
  1-Acyl-sn-glycerol 3-phosphate => Phosphatidate. Phosphatidate + CoA <=> 1-Acyl-sn-glycerol 3-phosphate + Acyl-CoA (R02241, EC 2.3.1.51). Catalysed by 1-acyl-sn-glycerol-3-phosphate acyltransferase: F9Y86_08400, F9Y86_08460.
  sn-Glycerol 3-phosphate <=> Glycerone phosphate. sn-Glycerol 3-phosphate + NADP+ <=> Glycerone phosphate + NADPH + H+ (R00844, EC 1.1.1.94). Catalysed by glycerol-3-phosphate dehydrogenase (NAD(P)+): F9Y86_07620.
  sn-Glycerol 3-phosphate <=> Glycerone phosphate. sn-Glycerol 3-phosphate + FAD <=> Glycerone phosphate + FADH2 (R00848, EC 1.1.5.3). Catalysed by glycerol-3-phosphate dehydrogenase: F9Y86_07555.
  sn-Glycero-3-phosphoethanolamine => Ethanolamine + sn-Glycerol 3-phosphate. sn-Glycero-3-phosphoethanolamine + H2O <=> Ethanolamine + sn-Glycerol 3-phosphate (R01470, EC 3.1.4.46). Catalysed by glycerophosphoryl diester phosphodiesterase: glpQ.
  Phosphatidylglycerol => Cardiolipin. 2 Phosphatidylglycerol <=> Cardiolipin + Glycerol (R07390, EC 2.7.8.-). Catalysed by cardiolipin synthase A/B: cls (F9Y86_05710).

The pathway described above: Glycerophospholipid metabolism - Tenacibaculum mesophilum
KEGG pathway tmp00564
Class: Metabolism > Lipid metabolism

Modules complete in this genome
  Phosphatidylethanolamine (PE) biosynthesis, PA => PS => PE (M00093)
